# Capn9
Organism: Rattus norvegicus (translated from human by orthology)
Identifier: O35920
Protein name: Calpain-9

Regulation collected from pathway and interaction resources:
- A0A0G2JSI8 regulates transcription of Capn9 [HTRIdb; PMID 20610535]